glycine betaine biosynthesis III (plants)

Organism: Zea mays Tzi8
Source: MaizeGDB_E2P2_Tzi8 E2P2 pathway table (computationally predicted pathway/genome database)

Identifier: PWY1F-353
Synonyms: glycine betaine biosynthesis
Pathway class: Betaine Biosynthesis
Linked pathways: choline -> choline biosynthesis I
Evidence in the reference record: computational

Summary (from the reference record of this pathway):
General background Glycine betaine (N,N,N-trimethylglycine) is a very efficient osmolyte found in a wide range of bacteria and plants, where it is accumulated at high cytoplasmic concentrations in response to osmotic stress, to act as an osmoprotectant. In addition to its osmoprotectant activity, glycine betaine is also a potent protectant against mutagenic compounds [PMID 12730887, 15802867] and radiation-induced damage [PMID 12841603]. Glycine betaine can either be taken up directly from the environment, or synthesized. A common biosynthesis pathway for glycine betaine is from choline, utilizing a two-step pathway with betaine aldehyde as intermediate. This pathway is conserved in bacteria and plants, but shows divergence in the enzymes involved. Gram-negative bacteria, Gram-positive bacteria and higher plants all use a betaine aldehyde dehydrogenase (EC 1.2.1.8) to catalyze the conversion of betaine aldehyde to glycine betaine. The choline-to-betaine aldehyde reaction, however, is divergent: Gram-negative bacteria such as E. coli, Pseudomonas aeruginosa, and Synorhizobium meliloti utilize a choline dehydrogenase (EC 1.1.99.1) (see glycine betaine biosynthesis I (Gram-negative bacteria)), Gram-positive bacteria, such as Bacillus subtilis, use an alcohol dehydrogenase (EC 1.1.1.1) (see glycine betaine biosynthesis II (Gram-positive bacteria)), while high plants use a choline monooxygenase (EC 1.14.15.7) (this pathway). Certain Gram-positive bacteria, such as Arthrobacter pascens and Arthrobacter globiformis, as well as the fungus Cylindrocarpon didymun, use yet another enzyme to catalyze this conversion: they use a soluble choline oxidase that catalyzes both steps (see choline degradation II). There exists at least one more variation for the synthesis of glycine betaine, which is found in several halotolerant bacteria. The pathway was found in Halorhodospira halochloris (previously known as Ectothiorhodospira halochloris) and several other organisms, which synthesize glycine betaine from glycine through a series of methylation reactions [PMID 10896953] (see glycine betaine biosynthesis IV (from glycine)). However, since methylation reactions are among the most energy-consuming processes in nature (the regeneration of one active methyl group of S-adenosylmethionine costs the cell 12 ATP equivalents), it is not surprising that this pathway is less common. About this pathway Glycine betain biosynthesis in plants differs from that in bacteria and animal. Plants convert choline to betaine aldehyde by the activity of choline monooxygenase, a Rieske type iron-sulfur-containing enzyme, whereas bacteria and animals catalyze this reaction utilizing either choline dehydrogenase or choline oxidase. The two enzymes of this pathway have been characterized in plants including spinach and sugar beet. Arabidopsis is generally considered a non-glycine betaine accumulating plant [PMID 12192001], yet data suggests the endogenous glycine betaine level can be induced by cold acclimation and water stress [PMID 11378169].

Reactions in order:
1. choline + dioxygen + 2 reduced ferredoxin [iron-sulfur] cluster + 2 H+ => betaine aldehyde hydrate + H2O + 2 oxidized ferredoxin [iron-sulfur] cluster (EC 1.14.15.7; RXN1F-357)
   enzyme: choline monooxygenase, encoded by Zm00042ab285660
2. betaine aldehyde hydrate <=> betaine aldehyde + H2O (RXN-6268; spontaneous)
3. betaine aldehyde + NAD+ + H2O => 2 H+ + glycine betaine + NADH (EC 1.2.1.8; BADH-RXN)
   enzyme: betaine-aldehyde dehydrogenase, encoded by Zm00042ab042780, Zm00042ab056740, Zm00042ab133300, Zm00042ab185670, Zm00042ab203230, Zm00042ab299720, Zm00042ab445160, Zm00042ab467490, Zm00042ab468450

Genes (10): Zm00042ab285660, Zm00042ab042780, Zm00042ab056740, Zm00042ab133300, Zm00042ab185670, Zm00042ab203230, Zm00042ab299720, Zm00042ab445160, Zm00042ab467490, Zm00042ab468450
